Glycogen biosynthesis in Paracoccus halophilus

Class: Glycan biosynthesis. Proteins placed by automatic annotation (unreviewed entries).

Member: glucose-1-phosphate adenylyltransferase (EC 2.7.7.27). Genes: glgC (IT41_13035, A0A099EZQ4)
  alpha-D-glucose 1-phosphate + ATP + H(+) = ADP-alpha-D-glucose + diphosphate [RHEA:12120]
Member: starch synthase (EC 2.4.1.21). Genes: glgA (IT41_13040, A0A099EZ26)
  [(1->4)-alpha-D-glucosyl](n) + ADP-alpha-D-glucose = [(1->4)-alpha-D-glucosyl](n+1) + ADP + H(+) [RHEA:18189]
Other members. Genes: glgB (IT41_13030, A0A099F0C6)
